Carbohydrate-active enzymes of one genome, by CAZy family (locus or protein name [GenBank protein]).
Glycoside Hydrolases (GH) in 38 proteins; GlycosylTransferases (GT) in 65 proteins; Carbohydrate Esterases (CE) in 4 proteins; Carbohydrate-Binding Modules (CBM) in 10 proteins

GH2 (1): G0D92_22135 [QSL27870.1]
GH3 (2): G0D92_22210 [QSL27882.1]; G0D92_05135 (NagZ) [QSL24612.1]
GH13 (2): G0D92_28695 (TreS) [QSL29183.1]; G0D92_28720 (TreY) [QSL29188.1]
GH15 (2): G0D92_11730 [QSL25806.1]; G0D92_28625 [QSL29169.1]
GH23 (4): G0D92_15175 [QSL26457.1]; G0D92_18200 [QSL27148.1]; G0D92_30050 [QSL29513.1]; G0D92_04075 [QSL24419.1]
GH23+CBM50+CBM50 (1): G0D92_05900 [QSL24748.1]
GH24 (1): G0D92_23440 [QSL28106.1]
GH28 (2): G0D92_27475 [QSL28959.1]; G0D92_16445 [QSL26824.1]
GH31 (1): G0D92_29760 [QSL29411.1]
GH37 (1): G0D92_19285 (TreA) [QSL27346.1]
GH42 (1): G0D92_16325 [QSL26800.1]
GH73 (1): G0D92_15090 (FlgJ) [QSL26440.1]
GH77 (1): G0D92_28715 (MalQ) [QSL29187.1]
GH87 (1): G0D92_22155 [QSL27873.1]
GH102 (1): G0D92_02175 [QSL24069.1]
GH103 (1): G0D92_04715 (MltB) [QSL24534.1]
GH176 (1): G0D92_19050 [QSL27304.1]
GH188 (1): G0D92_29835 [QSL29424.1]
GHnc (6): G0D92_11450 [QSL26728.1]; G0D92_00305 [QSL23729.1]; G0D92_19385 [QSL27364.1]; G0D92_21150 [QSL27690.1]; G0D92_00975 [QSL23855.1]; G0D92_08935 (MltG) [QSL25301.1]
GHnc+GH13 (1): G0D92_28690 [QSL29182.1]
GT1 (1): G0D92_24885 [QSL28379.1]
GT2 (14): G0D92_16615 [QSL26856.1]; G0D92_15995 [QSL26612.1]; G0D92_24420 [QSL28292.1]; G0D92_11640 [QSL25792.1]; G0D92_03790 [QSL24366.1]; G0D92_28915 [QSL29227.1]; G0D92_22645 (PgaC) [QSL27964.1]; G0D92_08770 [QSL25268.1]; G0D92_03870 [QSL24381.1]; G0D92_06480 (BcsA) [QSL24848.1]; G0D92_22285 [QSL27896.1]; G0D92_11635 [QSL25791.1]; G0D92_28940 [QSL29232.1]; G0D92_03830 [QSL24373.1]
GT2+GH26 (1): G0D92_19420 [QSL27371.1]
GT2+GT2 (1): G0D92_03795 [QSL26674.1]
GT4 (12): G0D92_03865 [QSL24380.1]; G0D92_28895 [QSL29223.1]; G0D92_00795 [QSL23822.1]; G0D92_08895 [QSL25293.1]; G0D92_28930 [QSL29230.1]; G0D92_22165 [QSL27875.1]; G0D92_11000 [QSL25683.1]; G0D92_22175 [QSL27877.1]; G0D92_24405 [QSL28289.1]; G0D92_24400 [QSL28288.1]; G0D92_22160 [QSL27874.1]; G0D92_05315 [QSL24640.1]
GT4+GT4 (1): G0D92_23530 [QSL28122.1]
GT9 (8): G0D92_28455 [QSL29140.1]; G0D92_28935 [QSL29231.1]; G0D92_11650 [QSL25794.1]; G0D92_28465 [QSL29142.1]; G0D92_13205 (WaaF) [QSL26088.1]; G0D92_04245 (WaaC) [QSL24451.1]; G0D92_03885 (WaaC) [QSL24384.1]; G0D92_28950 [QSL29234.1]
GT19 (1): G0D92_09615 (LpxB) [QSL25432.1]
GT20 (3): G0D92_12040 (OtsA) [QSL25862.1]; G0D92_05305 (OtsA) [QSL24638.1]; G0D92_21135 (OtsA) [QSL27687.1]
GT21 (1): G0D92_05375 [QSL24652.1]
GT28 (1): G0D92_02305 (MurG) [QSL24088.1]
GT30 (1): G0D92_03895 [QSL24386.1]
GT41 (1): G0D92_00740 [QSL23811.1]
GT51 (7): G0D92_21500 [QSL27752.1]; G0D92_02580 (MtgA) [QSL24137.1]; G0D92_09240 [QSL25358.1]; G0D92_01500 [QSL23948.1]; G0D92_17930 [QSL27097.1]; G0D92_20670 (PbpC) [QSL28747.1]; G0D92_17015 [QSL26931.1]
GT83 (1): G0D92_08755 [QSL25265.1]
GT104 (1): G0D92_05150 (EarP) [QSL24615.1]
GT119 (2): G0D92_02300 (FtsW) [QSL24087.1]; G0D92_15615 (RodA) [QSL26542.1]
GT121 (2): G0D92_15990 [QSL26754.1]; G0D92_11645 [QSL25793.1]
GTnc (2): G0D92_28460 [QSL29141.1]; G0D92_24415 [QSL28291.1]
GTnc+GT2 (2): G0D92_03815 [QSL24370.1]; G0D92_03810 [QSL24369.1]
CE4 (1): G0D92_09320 (PuuE) [QSL25374.1]
CE4+GH153 (1): G0D92_22640 (PgaB) [QSL27963.1]
CE9 (1): G0D92_14080 (NagA) [QSL26250.1]
CE11 (1): G0D92_02340 [QSL26660.1]
CBM32 (1): G0D92_18375 [QSL27180.1]
CBM48+GH13 (2): G0D92_28705 (GlgX) [QSL29185.1]; G0D92_28710 (TreZ) [QSL29186.1]
CBM50 (5): G0D92_06110 [QSL24784.1]; G0D92_23855 [QSL28185.1]; G0D92_08565 [QSL25230.1]; G0D92_20460 [QSL27560.1]; G0D92_08870 (LysM) [QSL25288.1]
CBMnc+GH13 (1): G0D92_28700 (GlgB) [QSL29184.1]

Together, these records describe Burkholderia multivorans P2Bm2011a.